Organism: Parapusillimonas granuli. Proteins placed by automatic annotation (unreviewed entries).

Sub-pathway: spermidine from putrescine
Step 1 of 1: spermidine synthase (EC 2.5.1.16). Genes: speE (H0A72_13950, A0A853G2B2)
  S-adenosyl 3-(methylsulfanyl)propylamine + putrescine = S-methyl-5'-thioadenosine + spermidine + H(+) [RHEA:12721]

Pathway: spermidine biosynthesis (amine and polyamine biosynthesis) in Parapusillimonas granuli.
